Spermidine biosynthesis in Desulfococcus multivorans DSM 2059

Class: Amine and polyamine biosynthesis. Proteins placed by automatic annotation (unreviewed entries).

Sub-pathway: spermidine from putrescine
Step 1 of 1: spermidine synthase (EC 2.5.1.16). Genes: speE (dsmv_1942, S7V4I7)
  S-adenosyl 3-(methylsulfanyl)propylamine + putrescine = S-methyl-5'-thioadenosine + spermidine + H(+) [RHEA:12721]
